Organism: Colletotrichum higginsianum IMI 349063. Proteins placed by automatic annotation (unreviewed entries).

Other members. Genes: CH63R_07707 (H1VHU0), CH63R_00420 (A0A1B7YT70)

Pathway: protein neddylation (protein modification) in Colletotrichum higginsianum IMI 349063.
